Porphyrin metabolism - Terricaulis silvestris
KEGG pathway tsv00860
Organism: Terricaulis silvestris (Prokaryotes > Bacteria > Alphaproteobacteria > Terricaulis)
Projected from a reference pathway through KEGG orthologs, so not all of it need apply to this organism.
Class: Metabolism > Metabolism of cofactors and vitamins

Porphyrins are a group of chemical compounds with the backbone ring structure consisting of four linked pyrrole units. Metal complexes of porphyrins, as well as those of corrinoids with the one-carbon shorter ring structure, play important biological roles. They include iron-containing heme, magnesium-containing chlorophyll, nickel-containing coenzyme F430 and cobalt-containing cobamide (such as vitamin B12 coenzyme) as shown in this map.

## Heme biosynthesis, plants and bacteria, glutamate => heme (module M00121, partly present)
(1) L-Glutamate => L-Glutamyl-tRNA(Glu). tRNA(Glu) + L-Glutamate + ATP <=> L-Glutamyl-tRNA(Glu) + Diphosphate + AMP (R05578, EC 6.1.1.17). Catalysed by glutamyl-tRNA synthetase: gltX_1 (DSM104635_01695), gltX_2 (DSM104635_02041).
(2) L-Glutamyl-tRNA(Glu) => (S)-4-Amino-5-oxopentanoate. Reaction R04109. No gene is listed for this step.
(3) (S)-4-Amino-5-oxopentanoate => 5-Aminolevulinate. 5-Aminolevulinate <=> (S)-4-Amino-5-oxopentanoate (R02272, EC 5.4.3.8). Catalysed by glutamate-1-semialdehyde 2,1-aminomutase: hemL (DSM104635_00880), hemL2 (DSM104635_03676).
(4) 5-Aminolevulinate => Porphobilinogen. 2 5-Aminolevulinate <=> Porphobilinogen + 2 H2O (R00036, EC 4.2.1.24). Catalysed by porphobilinogen synthase: hemB_2 (DSM104635_01746), hemB_3 (DSM104635_02146).
(5) Porphobilinogen => Hydroxymethylbilane. 4 Porphobilinogen + H2O <=> Hydroxymethylbilane + 4 Ammonia (R00084, EC 2.5.1.61). Catalysed by hydroxymethylbilane synthase: hemC (DSM104635_03720).
(6) Hydroxymethylbilane => Uroporphyrinogen III. Hydroxymethylbilane <=> Uroporphyrinogen III + H2O (R03165, EC 4.2.1.75). Catalysed by uroporphyrinogen-III synthase: DSM104635_03721.
(7) Uroporphyrinogen III => Coproporphyrinogen III. Uroporphyrinogen III <=> Coproporphyrinogen III + 4 CO2 (R03197, EC 4.1.1.37). Catalysed by uroporphyrinogen decarboxylase: hemE (DSM104635_03883).
(8) Coproporphyrinogen III => Protoporphyrinogen IX. Coproporphyrinogen III + Oxygen <=> Protoporphyrinogen IX + 2 CO2 + 2 H2O (R03220, EC 1.3.3.3). Catalysed by coproporphyrinogen III oxidase: hemF (DSM104635_00713).
(9) Protoporphyrinogen IX => Protoporphyrin. Protoporphyrinogen IX + 3 Acceptor <=> Protoporphyrin + 3 Reduced acceptor (R12605, EC 1.3.99.-). Catalysed by protoporphyrinogen IX oxidase: DSM104635_03885.
(10) Protoporphyrin => Heme. Protoporphyrin + Fe2+ <=> Heme + 2 H+ (R00310, EC 4.98.1.1). Catalysed by protoporphyrin/coproporphyrin ferrochelatase: hemH (DSM104635_03884).

## Siroheme biosynthesis, glutamyl-tRNA => siroheme (module M00846, partly present)
(1) L-Glutamyl-tRNA(Glu) => (S)-4-Amino-5-oxopentanoate. Reaction R04109. No gene is listed for this step.
(2) (S)-4-Amino-5-oxopentanoate => 5-Aminolevulinate. Reaction R02272 (hemL, hemL2), as in step 3 of module M00121.
(3) 5-Aminolevulinate => Porphobilinogen. Reaction R00036 (hemB_2, hemB_3), as in step 4 of module M00121.
(4) Porphobilinogen => Hydroxymethylbilane. Reaction R00084 (hemC), as in step 5 of module M00121.
(5) Hydroxymethylbilane => Uroporphyrinogen III. Reaction R03165 (DSM104635_03721), as in step 6 of module M00121.
(6) Uroporphyrinogen III => Precorrin 2. 2 S-Adenosyl-L-methionine + Uroporphyrinogen III <=> 2 S-Adenosyl-L-homocysteine + Precorrin 2 (R03194, EC 2.1.1.107). Catalysed by uroporphyrin-III C-methyltransferase: cysG (DSM104635_03090).
(7) Precorrin 2 => Sirohydrochlorin. Precorrin 2 + NAD+ <=> Sirohydrochlorin + NADH + H+ (R03947, EC 1.3.1.76). Catalysed by precorrin-2 dehydrogenase: sirC (DSM104635_03089).
(8) Sirohydrochlorin => Siroheme. Reaction R02864. No gene is listed for this step.

## Further reactions
  Hydrogenobyrinate a,c diamide => Cob(II)yrinate a,c diamide. Hydrogenobyrinate a,c diamide + Cobalt ion + ATP + H2O <=> Cob(II)yrinate a,c diamide + Orthophosphate + ADP + H+ (R05227, EC 6.6.1.2). Catalysed by cobaltochelatase CobS: cobS (DSM104635_00031); cobaltochelatase CobT: cobT (DSM104635_00034).
  Cob(II)yrinate a,c diamide => Adenosyl cobyrinate a,c diamide. 2 ATP + 2 Cob(II)yrinate a,c diamide + [Reduced NADPH---hemoprotein reductase] <=> 2 Triphosphate + 2 Adenosyl cobyrinate a,c diamide + [Oxidized NADPH---hemoprotein reductase] (R12184, EC 2.5.1.17). Catalysed by cob(I)alamin adenosyltransferase: DSM104635_01194.
  Coproporphyrin III => Fe-coproporphyrin III. Fe-coproporphyrin III + 2 H+ <=> Coproporphyrin III + Fe2+ (R11329, EC 4.99.1.9). Catalysed by protoporphyrin/coproporphyrin ferrochelatase: hemH.
  Glycine => 5-Aminolevulinate. Succinyl-CoA + Glycine <=> 5-Aminolevulinate + CoA + CO2 (R00830, EC 2.3.1.37). Catalysed by 5-aminolevulinate synthase: hemA (DSM104635_02145).
  Cob(I)yrinate a,c diamide => Adenosyl cobyrinate a,c diamide. Cob(I)yrinate a,c diamide + ATP <=> Adenosyl cobyrinate a,c diamide + Triphosphate (R05220, EC 2.5.1.17). Catalysed by cob(I)alamin adenosyltransferase: DSM104635_01194.
  Uroporphyrinogen I => Coproporphyrinogen I. Uroporphyrinogen I <=> Coproporphyrinogen I + 4 CO2 (R04972, EC 4.1.1.37). Catalysed by uroporphyrinogen decarboxylase: hemE.
  Fe2+ => Fe3+. Oxygen + 4 Fe2+ + 4 H+ <=> 4 Fe3+ + 2 H2O (R00078, EC 1.16.3.1). Catalysed by bacterioferritin: bfr (DSM104635_02481).
  Heme => Heme O. Heme + H2O + trans,trans-Farnesyl diphosphate <=> Heme O + Diphosphate (R07411, EC 2.5.1.141). Catalysed by heme o synthase: ctaB (DSM104635_01344).
  Heme O => Heme A. Heme O + H2O + 2 Acceptor <=> Heme A + 2 Reduced acceptor (R07412, EC 1.17.99.9). Catalysed by heme a synthase: ctaA (DSM104635_02119).
  Cob(I)alamin => Cobamide coenzyme. ATP + Cob(I)alamin <=> Triphosphate + Cobamide coenzyme (R01492, EC 2.5.1.17). Catalysed by cob(I)alamin adenosyltransferase: DSM104635_01194.
  Cobinamide => Adenosyl cobinamide. ATP + Cobinamide <=> Triphosphate + Adenosyl cobinamide (R07268, EC 2.5.1.17). Catalysed by cob(I)alamin adenosyltransferase: DSM104635_01194.
